Organism: Quercus lobata. Proteins placed by automatic annotation (unreviewed entries).

Member: L-gulonolactone oxidase (EC 1.1.3.8). Genes: LOC115954459 (A0A7N2MBI6), LOC115954461 (A0A7N2MD75), LOC115969929 (A0A7N2N4H8), QL08p046853 (A0A7N2R9J8)
  L-gulono-1,4-lactone + O2 = L-ascorbate + H2O2 + H(+) [RHEA:32363]
Other members. Genes: QL07p006599 (A0A7N2R7E7)

Pathway: L-ascorbate biosynthesis (cofactor biosynthesis) in Quercus lobata.
